Organism: Brassica oleracea
Source: MapMan bin assignment (PLAZA 5.0)

Genes assigned to this bin (3):
- BolC4t27757H
- BolC4t23152H
- BolC8t50539H

MapMan bin: Chromatin organisation > DNA methylation > RNA-directed DNA methylation (RdDM) pathway > methyl-DNA-binding factor (SUVH2/9)
Identifier: 12.5.1.1
Parent bin: Chromatin organisation > DNA methylation > RNA-directed DNA methylation (RdDM) pathway
